Monobactam biosynthesis - Streptococcus vestibularis
KEGG pathway svb00261
Organism: Streptococcus vestibularis (Prokaryotes > Bacteria > Bacilli > Streptococcus)
The steps and any description are KEGG's general ones. This genome's genes are matched to them by orthology.
Class: Metabolism > Biosynthesis of other secondary metabolites

Reactions
* L-Aspartate => 4-Phospho-L-aspartate. ATP + L-Aspartate <=> ADP + 4-Phospho-L-aspartate (R00480, EC 2.7.2.4). Catalysed by aspartate kinase: lysC (NCTC12167_00414).
* Pyruvate + L-Aspartate 4-semialdehyde => (2S,4S)-4-Hydroxy-2,3,4,5-tetrahydrodipicolinate. L-Aspartate 4-semialdehyde + Pyruvate <=> (2S,4S)-4-Hydroxy-2,3,4,5-tetrahydrodipicolinate + H2O (R10147, EC 4.3.3.7). Catalysed by 4-hydroxy-tetrahydrodipicolinate synthase: dapA (NCTC12167_01233).
* (2S,4S)-4-Hydroxy-2,3,4,5-tetrahydrodipicolinate => 2,3,4,5-Tetrahydrodipicolinate. 2,3,4,5-Tetrahydrodipicolinate + NAD+ + H2O <=> (2S,4S)-4-Hydroxy-2,3,4,5-tetrahydrodipicolinate + NADH + H+ (R04198, EC 1.17.1.8). Catalysed by 4-hydroxy-tetrahydrodipicolinate reductase: dapB (NCTC12167_00465).
* (2S,4S)-4-Hydroxy-2,3,4,5-tetrahydrodipicolinate => 2,3,4,5-Tetrahydrodipicolinate. 2,3,4,5-Tetrahydrodipicolinate + NADP+ + H2O <=> (2S,4S)-4-Hydroxy-2,3,4,5-tetrahydrodipicolinate + NADPH + H+ (R04199, EC 1.17.1.8). Catalysed by 4-hydroxy-tetrahydrodipicolinate reductase: dapB.

Other genes on the map
* asd (NCTC12167_01234): aspartate-semialdehyde dehydrogenase [K00133; EC 1.2.1.11]
